Organism: Mus musculus
Source: Rat Genome Database disease ontology annotations
Evidence codes: ISO sequence orthology

Genes annotated directly (1):
- Piezo2 (piezo-type mechanosensitive ion channel component 2): ISO from OMIM; ISO from ClinVar PMID:24726473

Disease: distal arthrogryposis type 3
A distal arthrogryposis characterized by distal arthrogryposis with short stature and cleft palate that has material basis in heterozygous mutation in the PIEZO2 gene on chromosome 18p11.22-p11.21.
Identifier: DOID:0111607
Synonyms: camptodactyly, cleft palate, and clubfoot; camptodactyly-cleft palate-clubfoot syndrome; DA3; distal arthrogryposis multiplex congenita, type 2a; distal arthrogryposis multiplex congenita, type IIa; Gordon syndrome
Parent terms: is a distal arthrogryposis; is a autosomal dominant disease; is a clubfoot; is a cleft palate; is a Congenital Hand Deformities
